FAD biosynthesis in Pelagibaculum spongiae

Class: Cofactor biosynthesis. Proteins placed by automatic annotation (unreviewed entries).

Sub-pathway: FAD from FMN
Step 1 of 1: FAD synthase (EC 2.7.7.2); riboflavin kinase (EC 2.7.1.26). Genes: DC094_07555 (A0A2V1H476)
  FMN + ATP + H(+) = FAD + diphosphate [RHEA:17237]
  riboflavin + ATP = FMN + ADP + H(+) [RHEA:14357]
